Organism: Homo sapiens

Predicted complexes listed under this subunit:
1. POLR1C, [this subunit], POLR3K [hu.MAP2]
2. POLR1C, [this subunit], POLR3K [hu.MAP2]
3. POLR1A, [this subunit], POLR1F, POLR1B, RRN3, POLR1H [hu.MAP2]
4. POLR1A, [this subunit], POLR1F, POLR1B, RRN3, POLR1H [hu.MAP2]
5. POLR1G, POLR1A, [this subunit], POLR1F, POLR1E, POLR1B, RRN3 [hu.MAP]
6. POLR1G, POLR1A, [this subunit], POLR1F, POLR1E, POLR1B, RRN3 [hu.MAP]
7. POLR1C, POLR1G, POLR1A, [this subunit], POLR1F, POLR1E, POLR1B, POLR3K [hu.MAP2]
8. POLR1C, POLR1G, POLR1A, [this subunit], POLR1F, POLR1E, POLR1B, POLR3K [hu.MAP2]
9. POLR3A, POLR1C, [this subunit], RAE1, FAT1, POLR3B, POLR3H [Compleat, NetworkBlast]
10. POLR3A, POLR1C, [this subunit], RAE1, POLR3E, POLR3B, POLR3H [Compleat, NetworkBlast]
11. POLR3A, POLR3G, CRCP, POLR3D, [this subunit], POLR3GL, POLR3C, POLR3F, POLR3E, POLR3B, POLR3K, POLR3H [hu.MAP2]
12. POLR3A, POLR3G, CRCP, POLR3D, [this subunit], POLR3GL, POLR3C, POLR3F, POLR3E, POLR3B, POLR3K, POLR3H [hu.MAP2]

Subunit: POLR1D